Organism: Eumeta japonica. Proteins placed by automatic annotation (unreviewed entries).

Sub-pathway: glutathione from L-cysteine and L-glutamate
Step 1 of 2: glutamate--cysteine ligase (EC 6.3.2.2). Genes: GCLC (EVAR_21536_1, A0A4C1UZ07)
  L-cysteine + L-glutamate + ATP = gamma-L-glutamyl-L-cysteine + ADP + phosphate + H(+) [RHEA:13285]
Step 2 of 2: glutathione synthase (EC 6.3.2.3). Genes: GSS (EVAR_97648_1, A0A4C1WWM2)
  gamma-L-glutamyl-L-cysteine + glycine + ATP = glutathione + ADP + phosphate + H(+) [RHEA:13557]
  gamma-L-glutamyl-(2S)-2-aminobutanoate + glycine + ATP = ophthalmate + ADP + phosphate + H(+) [RHEA:72075]

Pathway: glutathione biosynthesis (sulfur metabolism) in Eumeta japonica.
